DNA damage response > homologous recombination repair (HR) > Smc5-Smc6 complex > NSE2-SMC5-SMC6 subcomplex
Medicago truncatula, MapMan bin assignment (PLAZA 5.0)

Identifier: 14.3.6.1
Parent bin: DNA damage response > homologous recombination repair (HR) > Smc5-Smc6 complex
Child terms with annotated genes: DNA damage response > homologous recombination repair (HR) > Smc5-Smc6 complex > NSE2-SMC5-SMC6 subcomplex > component SMC5 (4); DNA damage response > homologous recombination repair (HR) > Smc5-Smc6 complex > NSE2-SMC5-SMC6 subcomplex > component SMC6 (2); DNA damage response > homologous recombination repair (HR) > Smc5-Smc6 complex > NSE2-SMC5-SMC6 subcomplex > SUMO-ligase component HYP2/NSE2 (1)

DNA damage response > homologous recombination repair (HR) > Smc5-Smc6 complex > NSE2-SMC5-SMC6 subcomplex > component SMC5 (4):
Medtr3g033470, Medtr4g115050, Medtr5g036330, Medtr5g036370

DNA damage response > homologous recombination repair (HR) > Smc5-Smc6 complex > NSE2-SMC5-SMC6 subcomplex > component SMC6 (2):
- Medtr4g036760
- Medtr4g061050

DNA damage response > homologous recombination repair (HR) > Smc5-Smc6 complex > NSE2-SMC5-SMC6 subcomplex > SUMO-ligase component HYP2/NSE2 (1):
- Medtr2g078640
